Organism: Marinobacter fuscus. Proteins placed by automatic annotation (unreviewed entries).

Sub-pathway: GDP-alpha-D-mannose from alpha-D-mannose 1-phosphate (GTP route)
Step 1 of 1: mannose-1-phosphate guanylyltransferase (EC 2.7.7.13); mannose-6-phosphate isomerase (EC 5.3.1.8). Genes: C7H09_12600 (A0A2T1K8N1)
  alpha-D-mannose 1-phosphate + GTP + H(+) = GDP-alpha-D-mannose + diphosphate [RHEA:15229]
  D-mannose 6-phosphate = D-fructose 6-phosphate [RHEA:12356]

Pathway: GDP-alpha-D-mannose biosynthesis (nucleotide-sugar biosynthesis) in Marinobacter fuscus.
